Organism: Phocicoccus pinnipedialis. Proteins placed by automatic annotation (unreviewed entries).

Sub-pathway: L-isoleucine from 2-oxobutanoate
Step 3 of 4: dihydroxy-acid dehydratase (EC 4.2.1.9). Genes: ilvD (JEOPIN946_01435, A0A6V7RIN4)
  (2R,3R)-2,3-dihydroxy-3-methylpentanoate = (S)-3-methyl-2-oxopentanoate + H2O [RHEA:27694]
  (2R)-2,3-dihydroxy-3-methylbutanoate = 3-methyl-2-oxobutanoate + H2O [RHEA:24809]
Step 4 of 4: branched-chain-amino-acid transaminase (EC 2.6.1.42). Genes: ilvE_1 (JEOPIN946_00261, A0A6V7R4S3)
  L-leucine + 2-oxoglutarate = 4-methyl-2-oxopentanoate + L-glutamate [RHEA:18321]
  L-isoleucine + 2-oxoglutarate = (S)-3-methyl-2-oxopentanoate + L-glutamate [RHEA:24801]
  L-valine + 2-oxoglutarate = 3-methyl-2-oxobutanoate + L-glutamate [RHEA:24813]

Pathway: L-isoleucine biosynthesis (amino-acid biosynthesis) in Phocicoccus pinnipedialis.
